Ubiquinone and other terpenoid-quinone biosynthesis - Penicillium psychrofluorescens
KEGG pathway ppsf00130
Organism: Penicillium psychrofluorescens (Eukaryotes > Fungi > Ascomycetes > Eurotiomycetes)
Derived from the reference map by orthology, which does not show that the pathway is active here.
Only part of this genome's gene assignments is listed here.
Class: Metabolism > Metabolism of cofactors and vitamins

Ubiquinone (UQ), also called coenzyme Q, and plastoquinone (PQ) are electron carriers in oxidative phosphorylation and photosynthesis, respectively. The quinoid nucleus of ubiquinone is derived from the shikimate pathway; 4-hydroxybenzoate is directly formed from chorismate in bacteria, while it can be formed from either chorismate or tyrosine in yeast. The following biosynthesis of terpenoid moiety involves reactions of prenylation, decarboxylation, and three hydroxylations alternating with three methylations. The order of these reactions are somewhat different between bacteria and yeast. Phylloquinone (vitamin K1), menaquinone (vitamin K2), and tocopherol (vitamin E) are fat-soluble vitamins. Phylloquinone is a compound present in all photosynthetic plants serving as a cofactor for photosystem I-mediated electron transport. Menaquinone is an obligatory component of the electron-transfer pathway in bacteria.

Ubiquinone biosynthesis, eukaryotes, 4-hydroxybenzoate + polyprenyl-PP => ubiquinone (module M00128, complete in this genome)
1) 4-Hydroxybenzoate + all-trans-Polyprenyl diphosphate => 4-Hydroxy-3-polyprenylbenzoate. all-trans-Polyprenyl diphosphate + 4-Hydroxybenzoate <=> 4-Hydroxy-3-polyprenylbenzoate + Diphosphate (R05000, EC 2.5.1.39). Catalysed by 4-hydroxybenzoate polyprenyltransferase: PFLUO_LOCUS8447 (300794726).
2) 4-Hydroxy-3-polyprenylbenzoate => 3,4-Dihydroxy-5-polyprenylbenzoate. Reaction R08770.
3) 3,4-Dihydroxy-5-polyprenylbenzoate => 3-Methoxy-4-hydroxy-5-polyprenylbenzoate. 3,4-Dihydroxy-5-polyprenylbenzoate + S-Adenosyl-L-methionine <=> 3-Methoxy-4-hydroxy-5-polyprenylbenzoate + S-Adenosyl-L-homocysteine (R08771, EC 2.1.1.114). Catalysed by polyprenyldihydroxybenzoate methyltransferase / 3-demethylubiquinol 3-O-methyltransferase: PFLUO_LOCUS6687 (300792770).
4) 3-Methoxy-4-hydroxy-5-polyprenylbenzoate => 2-Polyprenyl-6-methoxyphenol. 3-Methoxy-4-hydroxy-5-polyprenylbenzoate <=> 2-Polyprenyl-6-methoxyphenol + CO2 (R08772, EC 4.1.1.130). Catalysed by 4-hydroxy-3-methoxy-5-polyprenylbenzoate decarboxylase: coq4 (300793329).
5) 2-Polyprenyl-6-methoxyphenol => 2-Methoxy-6-all-trans-polyprenyl-1,4-benzoquinol. Reaction R13426.
6) 2-Methoxy-6-all-trans-polyprenyl-1,4-benzoquinol => 5-Methoxy-2-methyl-3-(all-trans-polyprenyl)benzene-1,4-diol. S-Adenosyl-L-methionine + 2-Methoxy-6-all-trans-polyprenyl-1,4-benzoquinol <=> S-Adenosyl-L-homocysteine + 5-Methoxy-2-methyl-3-(all-trans-polyprenyl)benzene-1,4-diol (R09737, EC 2.1.1.201). Catalysed by 2-methoxy-6-polyprenyl-1,4-benzoquinol methylase: PFLUO_LOCUS3025 (300788704).
7) 5-Methoxy-2-methyl-3-(all-trans-polyprenyl)benzene-1,4-diol <=> 2-Polyprenyl-3-methyl-6-methoxy-1,4-benzoquinone. Reaction R13456.
8) 2-Polyprenyl-3-methyl-6-methoxy-1,4-benzoquinone => 2-Polyprenyl-3-methyl-5-hydroxy-6-methoxy-1,4-benzoquinone. 2-Polyprenyl-3-methyl-6-methoxy-1,4-benzoquinone + NADH + Oxygen <=> 2-Polyprenyl-3-methyl-5-hydroxy-6-methoxy-1,4-benzoquinone + NAD+ + H2O (R13408, EC 1.14.13.253). Catalysed by 3-demethoxyubiquinone 3-hydroxylase (NADH): PFLUO_LOCUS520 (300791119).
9) 2-Polyprenyl-3-methyl-5-hydroxy-6-methoxy-1,4-benzoquinone <=> Ubiquinone. 2-Polyprenyl-3-methyl-5-hydroxy-6-methoxy-1,4-benzoquinone + S-Adenosyl-L-methionine <=> Ubiquinone + S-Adenosyl-L-homocysteine (R08781, EC 2.1.1.64). Catalysed by polyprenyldihydroxybenzoate methyltransferase / 3-demethylubiquinol 3-O-methyltransferase: PFLUO_LOCUS6687.

Further reactions
* 4-Hydroxy-3-polyprenylbenzoate => 2-Polyprenylphenol. 2-Polyprenylphenol + CO2 <=> 4-Hydroxy-3-polyprenylbenzoate (R04985, EC 4.1.1.98). Catalysed by flavin prenyltransferase: PFLUO_LOCUS2810 (300788465).
* Phylloquinone => Phylloquinol. Phylloquinone + NADH + H+ <=> Phylloquinol + NAD+ (R03816, EC 1.6.5.2). Catalysed by NAD(P)H dehydrogenase (quinone): pst2 (300793224).
* Menaquinone => Menaquinol. Menaquinone + H+ + NADH <=> Menaquinol + NAD+ (R02964, EC 1.6.5.2). Catalysed by NAD(P)H dehydrogenase (quinone): pst2.
* L-Tyrosine => 3-(4-Hydroxyphenyl)pyruvate. L-Tyrosine + 2-Oxoglutarate <=> 3-(4-Hydroxyphenyl)pyruvate + L-Glutamate (R00734, EC 2.6.1.5, 2.6.1.57). Catalysed by aromatic amino acid aminotransferase I / 2-aminoadipate transaminase: PFLUO_LOCUS2359 (300787963), PFLUO_LOCUS2802 (300788456).
* 4-Coumarate => p-Coumaroyl-CoA. ATP + 4-Coumarate + CoA <=> AMP + Diphosphate + p-Coumaroyl-CoA (R01616, EC 6.2.1.12). Catalysed by 4-coumarate--CoA ligase: PFLUO_LOCUS3383 (300789101), PFLUO_LOCUS518 (300791096), PFLUO_LOCUS5962 (300791965).
* 2-Hexaprenyl-3-methyl-5-hydroxy-6-methoxy-1,4-benzoquinone => Ubiquinone. 2-Hexaprenyl-3-methyl-5-hydroxy-6-methoxy-1,4-benzoquinone + S-Adenosyl-L-methionine <=> Ubiquinone-6 + S-Adenosyl-L-homocysteine (R02175, EC 2.1.1.64). Catalysed by polyprenyldihydroxybenzoate methyltransferase / 3-demethylubiquinol 3-O-methyltransferase: PFLUO_LOCUS6687.
* S-Adenosyl-L-methionine + 3-Demethylubiquinone-9 <=> S-Adenosyl-L-homocysteine + Ubiquinone-9 (R07235, EC 2.1.1.64). Catalysed by polyprenyldihydroxybenzoate methyltransferase / 3-demethylubiquinol 3-O-methyltransferase: PFLUO_LOCUS6687.
* 2-Polyprenyl-6-methoxy-1,4-benzoquinone + S-Adenosyl-L-methionine <=> 2-Polyprenyl-3-methyl-6-methoxy-1,4-benzoquinone + S-Adenosyl-L-homocysteine (R08774). Catalysed by 2-methoxy-6-polyprenyl-1,4-benzoquinol methylase: PFLUO_LOCUS3025.

Modules complete in this genome
* Ubiquinone biosynthesis, eukaryotes, 4-hydroxybenzoate + polyprenyl-PP => ubiquinone (M00128)
